A KEGG organism pathway
Organism: Lentilactobacillus curieae (Prokaryotes > Bacteria > Bacilli > Lentilactobacillus)
Derived from the reference map by orthology, which does not show that the pathway is active here.

Reactions:
  Daidzin => Daidzein. Daidzin + H2O <=> Daidzein + beta-D-Glucose (R13051, EC 3.2.1.21). Catalysed by beta-glucosidase: PL11_003215.
  Genistin => Genistein. Genistin + H2O <=> Genistein + beta-D-Glucose (R13052, EC 3.2.1.21). Catalysed by beta-glucosidase: PL11_003215.
  Rutin => Isoquercitrin. Rutin + H2O <=> Isoquercitrin + beta-L-Rhamnose (R13063, EC 3.2.1.40). Catalysed by alpha-L-rhamnosidase: PL11_002685.
  Isoquercitrin => Quercetin. Isoquercitrin + H2O <=> Quercetin + beta-D-Glucose (R13065, EC 3.2.1.21). Catalysed by beta-glucosidase: PL11_003215.
  Naringin => Naringenin 7-O-beta-D-glucoside. Naringin + H2O <=> Naringenin 7-O-beta-D-glucoside + beta-L-Rhamnose (R13064, EC 3.2.1.40). Catalysed by alpha-L-rhamnosidase: PL11_002685.
  Naringenin 7-O-beta-D-glucoside => Naringenin. Naringenin 7-O-beta-D-glucoside + H2O <=> Naringenin + beta-D-Glucose (R13081, EC 3.2.1.21). Catalysed by beta-glucosidase: PL11_003215.

The pathway described above: Degradation of flavonoids - Lentilactobacillus curieae
KEGG pathway lcu00946
Class: Metabolism > Biosynthesis of other secondary metabolites

Flavonoids are polyphenolic compounds with the C6-C3-C6 skeleton structure. Natural flavonoids, including their O-glycoside and C-glycoside forms, are synthesized as plant secondary metabolites and thus ubiquitously found in foods of plant origin. Because of the potential health benefits of dietary flavonoids, there has been much interest in characterizing the involvement of gut microbiome and identifying key metabolites and their interactions. For example, equol metabolized from soy products is known to have estrogenic activity.
